One subsystem of EMBL GEMs Kocuria flava HO 9041, a genome-scale metabolic model of Kocuria flava HO 9041: 4 reactions and 7 genes.
The model file names no subsystems; reactions are grouped by the subsystem or pathway that their identifiers have in BiGG, VMH, KEGG or MetaCyc, so a group may be only a fragment of its pathway.

1. Methylglyoxal synthase, EC 4.2.3.3
   Dihydroxyacetone phosphate → Methylglyoxal + Phosphate  (cytosol)
   Genes: WP_058858082.1 (can also be spontaneous)

2. Aldose reductase (methylglyoxal), EC 1.1.1.-
   H+ + Methylglyoxal + NADPH → Acetol + NADP+  (cytosol)
   Genes: WP_058857545.1 or WP_083529350.1 or WP_083529472.1

3. Lactoylglutathione lyase, EC 4.4.1.5
   Reduced glutathione + Methylglyoxal → (R)-S-Lactoylglutathione  (cytosol)
   Genes: WP_058858816.1

4. Hydroxyacylglutathione hydrolase, EC 3.1.2.6
   H2O + (R)-S-Lactoylglutathione → Reduced glutathione + H+ + D-Lactate  (cytosol)
   Genes: WP_058857889.1 or WP_058859143.1

Genes: WP_058857545.1, WP_083529350.1, WP_083529472.1, WP_058857889.1, WP_058859143.1, WP_058858816.1, WP_058858082.1

Subsystem: Methylglyoxal Metabolism